Purine synthesis in Escherichia hermannii NBRC 105704
Subsystem of AGORA2 Escherichia hermannii NBRC 105704, a genome-scale metabolic model of Escherichia hermannii NBRC 105704, version 2.01. It holds 13 reactions and 14 genes.

- N6-(1,2-Dicarboxyethyl)-AMP <-> AMP + Fumarate in the cytosol. adenylsuccinate lyase (EC 4.3.2.2), encoded by 1115512.3.peg.175 or 1115512.3.peg.795.
- (S)-2-[5-Amino-1-(5-phospho-D-ribosyl)imidazole-4-carboxamido]succinate <-> 5-Amino-1-(5-Phospho-D-ribosyl)imidazole-4-carboxamide + Fumarate in the cytosol. adenylosuccinate lyase (EC 4.3.2.2), encoded by 1115512.3.peg.175 or 1115512.3.peg.795.
- 10-Formyltetrahydrofolate + 5-Amino-1-(5-Phospho-D-ribosyl)imidazole-4-carboxamide <-> 5-Formamido-1-(5-phospho-D-ribosyl)imidazole-4-carboxamide + 5,6,7,8-Tetrahydrofolate in the cytosol. Phosphoribosylaminoimidazolecarboxamide Formyltransferase (EC 2.1.2.3), encoded by 1115512.3.4019_12.peg.
- H2O + IMP <-> 5-Formamido-1-(5-phospho-D-ribosyl)imidazole-4-carboxamide in the cytosol. IMP Cyclohydrolase (EC 2.1.2.3, 3.5.4.10), encoded by 1115512.3.4019_12.peg.
- L-glutamine + H2O + 5-Phospho-alpha-D-ribose 1-diphosphate -> L-glutamate + Diphosphate + 5-Phospho-beta-D-ribosylamine in the cytosol. Glutamine Phosphoribosyldiphosphate Amidotransferase (EC 2.4.2.14), encoded by 1115512.3.746.peg.
- ATP + Glycine + 5-Phospho-beta-D-ribosylamine -> ADP + N1-(5-Phospho-D-ribosyl)glycinamide + H+ + phosphate in the cytosol. phosphoribosylglycinamide synthetase (EC 6.3.4.13), encoded by 1115512.3.4020.peg.
- 10-Formyltetrahydrofolate + N1-(5-Phospho-D-ribosyl)glycinamide -> N2-Formyl-N1-(5-phospho-D-ribosyl)glycinamide + H+ + 5,6,7,8-Tetrahydrofolate in the cytosol. phosphoribosylglycinamide formyltransferase, irreversible (EC 2.1.2.2), encoded by 1115512.3.316_4.peg or 1115512.3.877_3.peg.
- ATP + N2-Formyl-N1-(5-phospho-D-ribosyl)glycinamide + L-glutamine + H2O -> ADP + 2-(Formamido)-N1-(5-phospho-D-ribosyl)acetamidine + L-glutamate + H+ + phosphate in the cytosol. Phosphoribosylformylglycinamidine Synthase (EC 6.3.5.3), encoded by 1115512.3.3708_5_6.peg or 1115512.3.3708_5_6.peg.
- ATP + 2-(Formamido)-N1-(5-phospho-D-ribosyl)acetamidine -> ADP + 5-amino-1-(5-phospho-D-ribosyl)imidazole + 2 H+ + phosphate in the cytosol. phosphoribosylaminoimidazole synthase (EC 6.3.3.1), encoded by 1115512.3.876_8.peg.
- 5-amino-1-(5-phospho-D-ribosyl)imidazole + ATP + Bicarbonate -> 5-amino-1-(5-phospho-D-ribosyl)imidazole-4-carboxylate + ADP + H+ + phosphate in the cytosol. Phosphoribosylaminoimidazole carboxylase (EC 4.1.1.21), encoded by 1115512.3.4154_22.peg or 1115512.3.4155_9.peg.
- 5-amino-1-(5-phospho-D-ribosyl)imidazole-4-carboxylate + L-aspartate + ATP -> (S)-2-[5-Amino-1-(5-phospho-D-ribosyl)imidazole-4-carboxamido]succinate + ADP + H+ + phosphate in the cytosol. phosphoribosylaminoimidazolesuccinocarboxamide synthase (EC 6.3.2.6), encoded by 1115512.3.864_10.peg.
- ATP + Formate + N1-(5-Phospho-D-ribosyl)glycinamide -> ADP + N2-Formyl-N1-(5-phospho-D-ribosyl)glycinamide + H+ + phosphate in the cytosol. GAR transformylase-T (EC 2.1.2.-), encoded by g.24323.CDS.800.
- ATP + Inosine -> ADP + H+ + IMP in the cytosol. Insosine Kinase (EC 2.7.1.73), encoded by g.24323.CDS.3455.